SBML model, repository biomodels-net/path2models: Dilated cardiomyopathy

Organism: Homo sapiens
Annotated as: KEGG hsa05414

Model of “Dilated cardiomyopathy” in “Homo sapiens (human)”
Dilated cardiomyopathy (DCM) is a heart muscle disease characterised by dilation and impaired contraction of the left or both ventricles that results in progressive heart failure and sudden cardiac death from ventricular arrhythmia. Genetically inherited forms of DCM ("familial" DCM) have been identified in 25-35% of patients presenting with this disease, and the inherited gene defects are an important cause of "familial" DCM. The pathophysiology may be separated into two categories: defects in force generation and defects in force transmission. In cases where an underlying pathology cannot be identified, the patient is diagnosed with an "idiopathic" DCM. Current hypotheses regarding causes of "idiopathic" DCM focus on myocarditis induced by enterovirus and subsequent autoimmune myocardium impairments. Antibodies to the beta1-adrenergic receptor (beta1AR), which are detected in a substantial number of patients with "idiopathic" DCM, may increase the concentration of intracellular cAMP and intracellular Ca2+, a condition often leading to a transient hyper-performance of the heart followed by depressed heart function and heart failure.
Original Entry
KGML comment: “Creation date: Oct 19, 2010 15:27:36 +0900 (GMT+09:00)”
KGML version was: 0.71

Compartments: Dilated cardiomyopathy (size 1)

Species
- SGCD: symbol qual_SGCD; KEGG hsa:6444; GeneID 6444; OMIM:601411; Ensembl ENSG00000170624; UniProt Q92629 SGCD; hgnc HGNC:10807. Original Kegg Entry Description for “SGCD, 35DAG, CMD1L, DAGD, MGC22567, SG-delta, SGCDP, SGD”: sarcoglycan, delta (35kDa dystrophin-associated glycoprotein)
- CACN: symbol qual_CACN; KEGG hsa:10368; KEGG hsa:10369; KEGG hsa:27091; KEGG hsa:27092; KEGG hsa:55799; KEGG hsa:59283; KEGG hsa:59284; KEGG hsa:59285. Original Kegg Entry Description for “CACNG3”: calcium channel, voltage-dependent, gamma subunit 3 Description for “CACNG2, FLJ41437, MGC138502, MGC138504, MRD10”: calcium channel, voltage-dependent, gamma subunit 2 Description for “CACNG5, MGC126656, MGC126682”: calcium channel, voltage-dependent, gamma subunit 5 Description for “CACNG4, MGC11138, MGC24983”: calcium channel, voltage-dependent, gamma subunit 4 Description for “CACNA2D3, HSA272268”: calcium channel, voltage-dependent, alpha 2/delta subunit 3 Description for “CACNG8, FLJ16240, FLJ30598”: calcium channel, voltage-dependent, gamma
- RYR2: symbol qual_RYR2; KEGG hsa:6262; GeneID 6262; OMIM:180902; Ensembl ENSG00000198626; UniProt Q92736 RYR2; hgnc HGNC:10484. Original Kegg Entry Description for “RYR2, ARVC2, ARVD2, RYR-2, RyR, VTSIP”: ryanodine receptor 2 (cardiac)
- ATP2A2: symbol qual_ATP2A2; KEGG hsa:488; GeneID 488; OMIM:108740; Ensembl ENSG00000174437; UniProt P16615 ATP2A2; hgnc HGNC:812; EC 3.6.3.8. Original Kegg Entry Description for “ATP2A2, ATP2B, DAR, DD, DKFZp686P0211, FLJ20293, FLJ38063, MGC45367, SERCA2”: ATPase, Ca++ transporting, cardiac muscle, slow twitch 2 (EC:3.6.3.8)
- SLC8A1: symbol qual_SLC8A1; KEGG hsa:6546; GeneID 6546; OMIM:182305; Ensembl ENSG00000183023; UniProt P32418 SLC8A1; UniProt F6VPY9; UniProt Q4QQH3; UniProt Q59GN4 SLC8A1. Original Kegg Entry Description for “SLC8A1, DKFZp779F0871, FLJ37694, FLJ43417, MGC119581, NCX1”: solute carrier family 8 (sodium/calcium exchanger), member 1
- Cardiac muscle contraction: symbol qual_Cardiac_muscle_contraction; KEGG hsa04260; GO:0060048. Original Kegg Entry Cardiac muscle contraction - Homo sapiens (human)
- ITGA: symbol qual_ITGA; KEGG hsa:22801; KEGG hsa:3655; KEGG hsa:3672; KEGG hsa:3673; KEGG hsa:3674; KEGG hsa:3675; KEGG hsa:3676; KEGG hsa:3678. Original Kegg Entry Description for “ITGA11, HsT18964”: integrin, alpha 11 Description for “ITGA6, CD49f, DKFZp686J01244, FLJ18737, ITGA6B, VLA-6”: integrin, alpha 6 Description for “ITGA1, CD49a, VLA1”: integrin, alpha 1 Description for “ITGA2, BDPLT9, BR, CD49B, GPIa, VLA-2, VLAA2”: integrin, alpha 2 (CD49B, alpha 2 subunit of VLA-2 receptor) Description for “ITGA2B, BDPLT2, CD41, CD41B, GP2B, GPIIb, GT, GTA, HPA3”: integrin, alpha 2b (platelet glycoprotein IIb of IIb/IIIa complex, antigen CD41) Description for “ITGA3, CD49C, FLJ34631, FLJ34704, GAP-B3, GAPB3, MSK18, VCA-2, VL3A, VLA3a”: int
- ITGB: symbol qual_ITGB; KEGG hsa:3688; KEGG hsa:3690; KEGG hsa:3691; KEGG hsa:3693; KEGG hsa:3694; KEGG hsa:3695; KEGG hsa:3696; GeneID 3688. Original Kegg Entry Description for “ITGB1, CD29, FNRB, GPIIA, MDF2, MSK12, VLA-BETA, VLAB”: integrin, beta 1 (fibronectin receptor, beta polypeptide, antigen CD29 includes MDF2, MSK12) Description for “ITGB3, BDPLT2, CD61, GP3A, GPIIIa, GT”: integrin, beta 3 (platelet glycoprotein IIIa, antigen CD61) Description for “ITGB4, CD104”: integrin, beta 4 Description for “ITGB5, FLJ26658”: integrin, beta 5 Description for “ITGB6”: integrin, beta 6 Description for “ITGB7”: integrin, beta 7 Description for “ITGB8”: integrin, beta 8
- SGCG: symbol qual_SGCG; KEGG hsa:6445; GeneID 6445; OMIM:608896; Ensembl ENSG00000102683; UniProt Q13326 SGCG; hgnc HGNC:10809. Original Kegg Entry Description for “SGCG, A4, DAGA4, DMDA, DMDA1, LGMD2C, MAM, MGC130048, SCARMD2, SCG3, TYPE”: sarcoglycan, gamma (35kDa dystrophin-associated glycoprotein)
- SGCB: symbol qual_SGCB; KEGG hsa:6443; GeneID 6443; OMIM:600900; Ensembl ENSG00000163069; UniProt Q16585 SGCB; UniProt Q5U0N0; hgnc HGNC:10806. Original Kegg Entry Description for “SGCB, A3b, LGMD2E, SGC”: sarcoglycan, beta (43kDa dystrophin-associated glycoprotein)
- SGCA: symbol qual_SGCA; KEGG hsa:6442; GeneID 6442; OMIM:600119; Ensembl ENSG00000108823; UniProt Q16586 SGCA; hgnc HGNC:10805. Original Kegg Entry Description for “SGCA, 50-DAG, A2, ADL, DAG2, DMDA2, LGMD2D, SCARMD1, adhalin”: sarcoglycan, alpha (50kDa dystrophin-associated glycoprotein)
- DAG1: symbol qual_DAG1; KEGG hsa:1605; GeneID 1605; OMIM:128239; Ensembl ENSG00000173402; UniProt Q14118 DAG1; hgnc HGNC:2666. Original Kegg Entry Description for “DAG1, 156DAG, A3a, AGRNR, DAG, MDDGC7”: dystroglycan 1 (dystrophin-associated glycoprotein 1)
- LAMA2: symbol qual_LAMA2; KEGG hsa:3908; GeneID 3908; OMIM:156225; Ensembl ENSG00000196569; UniProt P24043 LAMA2; UniProt Q59H37; hgnc HGNC:6482. Original Kegg Entry Description for “LAMA2, LAMM”: laminin, alpha 2
- ECM-receptor interaction: symbol qual_ECMreceptor_interaction; KEGG hsa04512; GO:0005201. Original Kegg Entry ECM-receptor interaction - Homo sapiens (human)
- EMD: symbol qual_EMD; KEGG hsa:2010; GeneID 2010; OMIM:300384; Ensembl ENSG00000102119; UniProt P50402 EMD; UniProt Q6FI02 EMD; hgnc HGNC:3331. Original Kegg Entry Description for “EMD, EDMD, LEMD5, STA”: emerin
- LMNA: symbol qual_LMNA; KEGG hsa:4000; GeneID 4000; OMIM:150330; Ensembl ENSG00000160789; UniProt P02545 LMNA; hgnc HGNC:6636. Original Kegg Entry Description for “LMNA, CDCD1, CDDC, CMD1A, CMT2B1, EMD2, FPL, FPLD, FPLD2, HGPS, IDC, LDP1, LFP, LGMD1B, LMN1, LMNC, LMNL1, PRO1”: lamin A/C
- TNNI3: symbol qual_TNNI3; KEGG hsa:7137; GeneID 7137; OMIM:191044; Ensembl ENSG00000129991; UniProt P19429 TNNI3; UniProt Q6FGX2; hgnc HGNC:11947. Original Kegg Entry Description for “TNNI3, CMD1FF, CMD2A, CMH7, MGC116817, RCM1, TNNC1, cTnI”: troponin I type 3 (cardiac)
- TNNC1: symbol qual_TNNC1; KEGG hsa:7134; GeneID 7134; OMIM:191040; Ensembl ENSG00000114854; UniProt P63316 TNNC1; UniProt Q6FH91; hgnc HGNC:11943. Original Kegg Entry Description for “TNNC1, CMD1Z, CMH13, TN-C, TNC, TNNC”: troponin C type 1 (slow)
- TNNT2: symbol qual_TNNT2; KEGG hsa:7139; GeneID 7139; OMIM:191045; Ensembl ENSG00000118194; UniProt P45379 TNNT2; UniProt Q7Z554; UniProt Q9BUF6 TNNT2; hgnc HGNC:11949. Original Kegg Entry Description for “TNNT2, CMH2, CMPD2, LVNC6, MGC3889, RCM3, TnTC, cTnT”: troponin T type 2 (cardiac)
- TPM: symbol qual_TPM; KEGG hsa:7168; KEGG hsa:7169; KEGG hsa:7170; KEGG hsa:7171; GeneID 7168; GeneID 7169; GeneID 7170; GeneID 7171. Original Kegg Entry Description for “TPM1, C15orf13, CMD1Y, CMH3, HTM-alpha, TMSA”: tropomyosin 1 (alpha) Description for “TPM2, AMCD1, DA1, DA2B, NEM4, TMSB”: tropomyosin 2 (beta) Description for “TPM3, FLJ41118, MGC14582, MGC3261, MGC72094, NEM1, OK/SW-cl.5, TM-5, TM3, TM30, TM30nm, TM5, TPMsk3, TRK, hTM5, hscp30”: tropomyosin 3 Description for “TPM4”: tropomyosin 4
- DMD: symbol qual_DMD; KEGG hsa:1756; GeneID 1756; OMIM:300377; Ensembl ENSG00000198947; UniProt P11532 DMD; UniProt Q4G0X0; UniProt Q8N754 DMD; UniProt A1L0U9 DMD. Original Kegg Entry Description for “DMD, BMD, CMD3B, DXS142, DXS164, DXS206, DXS230, DXS239, DXS268, DXS269, DXS270, DXS272”: dystrophin
- ACTC1: symbol qual_ACTC1; KEGG hsa:70; GeneID 70; OMIM:102540; Ensembl ENSG00000159251; UniProt P68032 ACTC1; UniProt B3KPP5; hgnc HGNC:143. Original Kegg Entry Description for “ACTC1, ACTC, ASD5, CMD1R, CMH11, LVNC4”: actin, alpha, cardiac muscle 1
- MYL3: symbol qual_MYL3; KEGG hsa:4634; GeneID 4634; OMIM:160790; Ensembl ENSG00000160808; UniProt P08590 MYL3; hgnc HGNC:7584. Original Kegg Entry Description for “MYL3, CMH8, MLC1SB, MLC1V, VLC1”: myosin, light chain 3, alkali; ventricular, skeletal, slow
- TTN: symbol qual_TTN; KEGG hsa:7273; GeneID 7273; OMIM:188840; Ensembl ENSG00000155657; UniProt Q8WZ42 TTN; UniProt E9PPD3; UniProt A6NKB1 TTN; UniProt E7EQE6 TTN. Original Kegg Entry Description for “TTN, CMD1G, CMH9, CMPD4, DKFZp451N061, EOMFC, FLJ26020, FLJ26409, FLJ32040, FLJ34413, FLJ39564, FLJ43066, HMERF, LGMD2J, MYLK5, TMD”: titin
- Ca2+: symbol qual_Ca2; KEGG C00076; CHEBI:29108. Original Kegg Entry Calcium ion All given names: Calcium cation Ca2+ Calcium(2+) Calcium ion Formula: Ca
- MYBPC3: symbol qual_MYBPC3; KEGG hsa:4607; GeneID 4607; OMIM:600958; Ensembl ENSG00000134571; UniProt Q14896 MYBPC3; UniProt A5PL00 MYBPC3; UniProt A5YM48; hgnc HGNC:7551. Original Kegg Entry Description for “MYBPC3, CMH4, DKFZp779E1762, FHC, MYBP-C”: myosin binding protein C, cardiac
- Na+: symbol qual_Na; KEGG C01330; CHEBI:29101. Original Kegg Entry Sodium ion All given names: Sodium cation Na+ Sodium(1+) Sodium ion Formula: Na
- DES: symbol qual_DES; KEGG hsa:1674; GeneID 1674; OMIM:125660; Ensembl ENSG00000175084; UniProt P17661 DES; UniProt Q53SB5; hgnc HGNC:2770. Original Kegg Entry Description for “DES, CMD1I, CSM1, CSM2, FLJ12025, FLJ39719, FLJ41013, FLJ41793”: desmin
- ADRB1: symbol qual_ADRB1; KEGG hsa:153; GeneID 153; OMIM:109630; Ensembl ENSG00000043591; UniProt P08588 ADRB1; hgnc HGNC:285. Original Kegg Entry Description for “ADRB1, ADRB1R, B1AR, BETA1AR, RHR”: adrenergic, beta-1-, receptor
- GNAS: symbol qual_GNAS; KEGG hsa:2778; GeneID 2778; OMIM:139320; Ensembl ENSG00000087460; UniProt P63092 GNAS; UniProt P84996 GNAS; UniProt O95467 GNAS; UniProt Q5JWF2 GNAS. Original Kegg Entry Description for “GNAS, AHO, C20orf45, GNAS1, GPSA, GSA, GSP, MGC33735, NESP, PHP1A, PHP1B, PHP1C, POH”: GNAS complex locus
- ADCY: symbol qual_ADCY; KEGG hsa:107; KEGG hsa:108; KEGG hsa:109; KEGG hsa:111; KEGG hsa:112; KEGG hsa:113; KEGG hsa:114; KEGG hsa:115. Original Kegg Entry Description for “ADCY1, AC1”: adenylate cyclase 1 (brain) (EC:4.6.1.1) Description for “ADCY2, AC2, FLJ16822, FLJ45092, HBAC2, KIAA1060, MGC133314”: adenylate cyclase 2 (brain) (EC:4.6.1.1) Description for “ADCY3, AC3, KIAA0511”: adenylate cyclase 3 (EC:4.6.1.1) Description for “ADCY5, AC5”: adenylate cyclase 5 (EC:4.6.1.1) Description for “ADCY6, AC6, DKFZp779F075, KIAA0422”: adenylate cyclase 6 (EC:4.6.1.1) Description for “ADCY7, AC7, FLJ36387, KIAA0037”: adenylate cyclase 7 (EC:4.6.1.1) Description for “ADCY8, AC8, ADCY3, HBAC1”: adenylate cyclase 8 (brain) (EC:4.6.1.1)
- PRK: symbol qual_PRK; KEGG hsa:5566; KEGG hsa:5567; KEGG hsa:5568; KEGG hsa:5613; GeneID 5566; GeneID 5567; GeneID 5568; GeneID 5613. Original Kegg Entry Description for “PRKACA, MGC102831, MGC48865, PKACA”: protein kinase, cAMP-dependent, catalytic, alpha (EC:2.7.11.11) Description for “PRKACB, DKFZp781I2452, MGC41879, MGC9320, PKACB”: protein kinase, cAMP-dependent, catalytic, beta (EC:2.7.11.11) Description for “PRKACG, KAPG, PKACg”: protein kinase, cAMP-dependent, catalytic, gamma (EC:2.7.11.11) Description for “PRKX, PKX1”: protein kinase, X-linked (EC:2.7.11.1)
- cAMP: symbol qual_cAMP; KEGG C00575; CHEBI:17489. Original Kegg Entry cAMP All given names: 3',5'-Cyclic AMP Cyclic adenylic acid Cyclic AMP Adenosine 3',5'-phosphate Adenosine 3',5'-cyclic phosphate cAMP Formula: C10H12N5O6P
- Viral myocarditis: symbol qual_Viral_myocarditis; KEGG hsa05416. Original Kegg Entry Viral myocarditis - Homo sapiens (human)
- PLN: symbol qual_PLN; KEGG hsa:5350; GeneID 5350; OMIM:172405; Ensembl ENSG00000198523; UniProt P26678 PLN; UniProt Q5R352; hgnc HGNC:9080. Original Kegg Entry Description for “PLN, CMD1P, CMH18, PLB”: phospholamban
- MYL2: symbol qual_MYL2; KEGG hsa:4633; GeneID 4633; OMIM:160781; Ensembl ENSG00000111245; UniProt P10916 MYL2; UniProt Q6IB42; hgnc HGNC:7583. Original Kegg Entry Description for “MYL2, CMH10, DKFZp779C0562, MLC2”: myosin, light chain 2, regulatory, cardiac, slow
- ACT: symbol qual_ACT; KEGG hsa:60; KEGG hsa:71; GeneID 60; GeneID 71; OMIM:102630; OMIM:102560; Ensembl ENSG00000075624; Ensembl ENSG00000184009. Original Kegg Entry Description for “ACTB, PS1TP5BP1”: actin, beta Description for “ACTG1, ACT, ACTG, DFNA20, DFNA26”: actin, gamma 1
- MYH6: symbol qual_MYH6; KEGG hsa:4624; GeneID 4624; OMIM:160710; Ensembl ENSG00000197616; UniProt P13533 MYH6; UniProt D9YZU2 MYH6; hgnc HGNC:7576. Original Kegg Entry Description for “MYH6, ASD3, CMD1EE, CMH14, MYHC, MYHCA, SSS3, alpha-MHC”: myosin, heavy chain 6, cardiac muscle, alpha
- MYH7: symbol qual_MYH7; KEGG hsa:4625; GeneID 4625; OMIM:160760; Ensembl ENSG00000092054; UniProt P12883 MYH7; hgnc HGNC:7577. Original Kegg Entry Description for “MYH7, CMD1S, CMH1, DKFZp451F047, MGC138376, MGC138378, MPD1, MYHCB, SPMD, SPMM”: myosin, heavy chain 7, cardiac muscle, beta
- TNF: symbol qual_TNF; KEGG hsa:7124; GeneID 7124; OMIM:191160; Ensembl ENSG00000232810; UniProt P01375 TNF; UniProt C1K3N5; UniProt Q5STB3; hgnc HGNC:11892. Original Kegg Entry Description for “TNF, DIF, TNF-alpha, TNFA, TNFSF2”: tumor necrosis factor
- IGF1: symbol qual_IGF1; KEGG hsa:3479; GeneID 3479; OMIM:147440; Ensembl ENSG00000017427; UniProt P05019 IGF1; UniProt Q59GC5; UniProt Q5U743; UniProt E9PD02 IGF1. Original Kegg Entry Description for “IGF1, IGF-I, IGF1A, IGFI”: insulin-like growth factor 1 (somatomedin C)
- TGFB: symbol qual_TGFB; KEGG hsa:7040; KEGG hsa:7042; KEGG hsa:7043; GeneID 7040; GeneID 7042; GeneID 7043; OMIM:190180; OMIM:190220. Original Kegg Entry Description for “TGFB1, CED, DPD1, LAP, TGFB, TGFbeta”: transforming growth factor, beta 1 Description for “TGFB2, MGC116892, TGF-beta2”: transforming growth factor, beta 2 Description for “TGFB3, ARVD, FLJ16571, TGF-beta3”: transforming growth factor, beta 3
- Angiotonin: symbol qual_Angiotonin; KEGG C02135; CHEBI:2719. Original Kegg Entry Hypertensin All given names: Angiotensin II Angiotensin Angiotonin Hypertensin Formula: C50H71N13O12
- TGF-beta signaling pathway: symbol qual_TGFbeta_signaling_pathway; KEGG hsa04350; GO:0007179. Original Kegg Entry TGF-beta signaling pathway - Homo sapiens (human)
- Renin-angiotensin system: symbol qual_Reninangiotensin_system; KEGG hsa04614. Original Kegg Entry Renin-angiotensin system - Homo sapiens (human)
- undefined: symbol qual_undefined; KEGG hsa:22801; KEGG hsa:3655; KEGG hsa:3672; KEGG hsa:3673; KEGG hsa:3674; KEGG hsa:3675; KEGG hsa:3676; KEGG hsa:3678. Original Kegg Entry This species is a group, consisting of 2 components: ITGA ITGB

Logical rules
- GNAS: 
   inputs: ADRB1 (activates)
- ADCY: 
   inputs: GNAS (activates)
- cAMP: 
   inputs: ADCY (activates)
- PRK: 
   inputs: cAMP (activates)
- CACN: 
   inputs: PRK (activates)
- RYR2: 
   inputs: PRK (activates)
- PLN: 
   inputs: PRK (inhibits)
- ATP2A2: 
   inputs: PLN (inhibits)
- DAG1: 
   inputs: LAMA2 (regulates)
- DAG1: 
   inputs: DAG1 (regulates)
- TNNI3: 
   inputs: TNNC1 (regulates)
- TNNT2: 
   inputs: TNNC1 (regulates)
- TNNI3: 
   inputs: TNNT2 (regulates)
- TPM: 
   inputs: ACTC1 (regulates)
- MYH6: 
   inputs: ACTC1 (regulates)
- MYH7: 
   inputs: ACTC1 (regulates)
- MYH6: 
   inputs: MYBPC3 (regulates)
- MYH7: 
   inputs: MYBPC3 (regulates)
- ACTC1: 
   inputs: TNNI3 (regulates)
- TPM: 
   inputs: TNNT2 (regulates)
- MYL3: 
   inputs: MYH6 (regulates)
- MYL2: 
   inputs: MYH6 (regulates)
- MYL3: 
   inputs: MYH7 (regulates)
- MYL2: 
   inputs: MYH7 (regulates)
- DMD: 
   inputs: DAG1 (regulates)
- ACT: 
   inputs: DMD (regulates)
- ACT: 
   inputs: undefined (regulates)